Pathway: Regulation of actin cytoskeleton - Herpailurus yagouaroundi (jaguarundi)
KEGG pathway pyu04810
Organism: Herpailurus yagouaroundi (jaguarundi) (Eukaryotes > Animals > Mammals > Carnivora)
Derived from the reference map by orthology, which does not show that the pathway is active here.
Class: Cellular Processes > Cell motility

## Interactions and regulation (reference wiring, genes placed by orthology)
- Key: -> activation, -| inhibition, => induced expression, =| repressed expression, --- binding, -+- dissociation, ..> indirect effect, -/- lost interaction, ... state change.
- 1-Acyl-sn-glycerol 3-phosphate -> LPAR1 group (LPAR1, LPAR2, LPAR4, LPAR5)
- LPAR1 group -> GNA12/GNA13
- GNA12/GNA13 -> ARHGEF1/ARHGEF12
- ARHGEF1/ARHGEF12 -> RHOA
- RHOA -> ROCK1/ROCK2; DIAPH1/DIAPH2
- RHOA -| RAC1/RAC2/RAC3
- RAC1/RAC2/RAC3 -> IQGAP1/IQGAP2/IQGAP3; BAIAP2; PAK1 group (PAK1, PAK2, PAK3, PAK4, PAK5, PAK6)
- RAC1/RAC2/RAC3 -| the complex of ABI2 + NCKAP1/NCKAP1L + CYFIP2/CYFIP1
- PAK1 group phosphorylates ARHGEF6/ARHGEF7 and LIMK1/LIMK2
- PAK1 group -| MYLK2 group (MYLK2, MYLK4, MYLK, MYLK3) (phosphorylation)
- ARHGEF6/ARHGEF7 -| ARHGEF1/ARHGEF12
- ARHGEF6/ARHGEF7 -> RAC1/RAC2/RAC3
- MYLK2 group phosphorylates MYL2 group (MYL2, MYL5, MYL7, MYL9, MYL10, MYL11, 121033141 [MYL12], 121033142 [MYL12])
- LIMK1/LIMK2 -| CFL1 group (CFL1, CFL2, 121030664 [CFL], 121043652 [CFL]) (phosphorylation)
- the complex of ABI2 + NCKAP1/NCKAP1L + CYFIP2/CYFIP1 -| the complex of WASF1 + BRK1
- the complex of WASF1 + BRK1 -> ACTR2 group (ACTR2, ACTR3B, ACTR3, ARPC1A, ARPC1B, ARPC2, ARPC3, ARPC4, ARPC5, ARPC5L, 121020166 [ARPC1A_B])
- BAIAP2 -> WASF2
- WASF2 -> ACTR2 group
- ROCK1/ROCK2 -> MYL2 group
- ROCK1/ROCK2 phosphorylates SLC9A1, PIP5K1B group (PIP5K1B, PIP5K1A, PIP5K1C, PIP4K2A, PIP4K2C, PIP4K2B, PIKFYVE) and LIMK1/LIMK2
- ROCK1/ROCK2 -| PPP1CC group (PPP1CC, PPP1CA, PPP1CB, PPP1R12A, PPP1R12B, PPP1R12C) (phosphorylation)
- PIP5K1B group is linked to VCL and ACTN4/ACTN1 via 1-Phosphatidyl-D-myo-inositol 4,5-bisphosphate/1-Phosphatidyl-1D-myo-inositol 3,4-bisphosphate
- SLC9A1 -> EZR group (EZR, RDX, 121024046 [MSN], 121024395 [MSN])
- PPP1CC group -| MYL2 group (dephosphorylation)
- DIAPH1/DIAPH2 -> PFN3 group (PFN3, PFN1, PFN2, PFN4, 121024901 [PFN])
- CXCL12 -> CXCR4
- CXCR4 -> GNA12/GNA13
- F2 -> 121014270 [F2R]
- 121014270 [F2R] -> GNA12/GNA13
- INS -> INSRR group (INSRR, EGFR, FGFR1, FGFR2, FGFR3, FGFR4, PDGFRA, PDGFRB)
- INSRR group -> SOS2/SOS1
- SOS2/SOS1 -> HRAS group (HRAS, KRAS, NRAS, RRAS, RRAS2, MRAS)
- HRAS group -> ARAF group (ARAF, BRAF, RAF1, MOS); PIK3CD group (PIK3CD, PIK3CB, PIK3CA, PIK3R2, PIK3R1, PIK3R3); ARHGEF6
- ARAF group phosphorylates MAP2K1/MAP2K2
- MAP2K1/MAP2K2 phosphorylates MAPK3/MAPK1
- MAPK3/MAPK1 -| ROCK1/ROCK2 (phosphorylation)
- ARHGEF6 -> RAC1/RAC2/RAC3
- EGF group (EGF, FGF1, FGF2, FGF18, FGF9, FGF22, FGF6, FGF4, FGF16, FGF5, FGF8, FGF17, FGF20, FGF7, FGF10, FGF19, FGF21, FGF23, PDGFA, PDGFB, PDGFD, PDGFC) -> INSRR group
- FN1 -> ITGA1 group (ITGA1, ITGA2, ITGA2B, ITGA3, ITGA4, ITGA5, ITGA6, ITGA7, ITGA8, ITGA9, ITGA10, ITGA11, ITGAV, ITGAL, ITGAD, ITGAE, ITGB1, ITGB2, ITGB3, ITGB4, ITGB5, ITGB6, ITGB7, ITGB8, 121022168 [ITGAM], 121022199 [ITGAX], 121025317 [ITGAD])
- ITGA1 group -> SRC; the complex of CRK/CRKL + BCAR1 + PTK2
- SRC phosphorylates ARHGAP35
- ARHGAP35 -| RHOA
- the complex of CRK/CRKL + BCAR1 + PTK2 -> DOCK1
- DOCK1 -> RAC1/RAC2/RAC3
- Acetylcholine -> BDKRB2 group (BDKRB2, CHRM1, CHRM2, CHRM3, CHRM4, CHRM5)
- BDKRB2 group -> GNG14/GNG12
- GNG14/GNG12 -> FGD1/FGD3; PAK1 group
- FGD1/FGD3 -> CDC42/121017794 [CDC42]
- CDC42/121017794 [CDC42] -> PAK1 group; IQGAP1/IQGAP2/IQGAP3; DIAPH3; WASL
- DIAPH3 -> BAIAP2
- BAIAP2 -> ENAH
- WASL -> ACTR2 group
- KNG1 -> BDKRB2 group
- C5 group (C5, C6, C7, C8A, C8B, C8G, C9) -> AKT2/AKT3/AKT1
- AKT2/AKT3/AKT1 -> RGCC (phosphorylation)
- RGCC -> RHOA
- VAV1 group (VAV1, VAV2, VAV3, TIAM1) is linked to PIK3CD group via Phosphatidylinositol-3,4,5-trisphosphate
- VAV1 group -> RAC1/RAC2/RAC3
- APC/APC2 -> SPATA13/ARHGEF4
- SPATA13/ARHGEF4 -> RAC1/RAC2/RAC3
- ACTB/ACTG1 --- ACTR2 group
- CYRIB/CYRIA -| RAC1/RAC2/RAC3
- ACTB/ACTG1 --- CFL1 group; PFN3 group; 121021267 [TMSB4]/121038160 [TMSB4]
- SSH1/SSH2/SSH3 dephosphorylates CFL1 group
- MYH10 group (MYH10, MYH14, MYH11, MYH9) --- ACTB/ACTG1; MYL2 group
- VCL is linked to PIP5K1B group via 1-Phosphatidyl-D-myo-inositol 4,5-bisphosphate/1-Phosphatidyl-1D-myo-inositol 3,4-bisphosphate
- PIP5K1B group -| GSN/121026761 [GSN]/121026784 [GSN]

## Genes
- BCAR1 (121009797): breast cancer anti-estrogen resistance protein 1 isoform X1 [K05726]
- CYFIP2 (121009845): cytoplasmic FMR1-interacting protein 2 isoform X1 [K05749]
- SSH1 (121010195): protein phosphatase Slingshot homolog 1 isoform X1 [K05766; EC 3.1.3.16, 3.1.3.48]
- PXN (121010235): paxillin isoform X1 [K05760]
- MYL2 (121010339): myosin regulatory light chain 2, ventricular/cardiac muscle isoform [K10351]
- PPP1CC (121010340): serine/threonine-protein phosphatase PP1-gamma catalytic subunit [K06269; EC 3.1.3.16]
- ARPC3 (121010349): actin-related protein 2/3 complex subunit 3 [K05756]
- FGF18 (121010979): fibroblast growth factor 18 [K04358]
- PIK3R2 (121011002): phosphatidylinositol 3-kinase regulatory subunit beta [K02649]
- LPAR2 (121011070): lysophosphatidic acid receptor 2 [K04291]
- RHOA (121011198): transforming protein RhoA [K04513]
- AKT2 (121011444): RAC-beta serine/threonine-protein kinase isoform X1 [K04456; EC 2.7.11.1]
- PAK4 (121011476): serine/threonine-protein kinase PAK 4 isoform X1 [K05734; EC 2.7.11.1]
- ACTN4 (121011499): alpha-actinin-4 isoform X1 [K05699]
- FGFR4 (121011574): LOW QUALITY PROTEIN: fibroblast growth factor receptor 4 [K05095; EC 2.7.10.1]
- PFN3 (121011744): profilin-3 [K05759]
- ARPC5 (121011831): actin-related protein 2/3 complex subunit 5 [K05754]
- APC (121011897): adenomatous polyposis coli protein isoform X1 [K02085]
- SRC (121012223): proto-oncogene tyrosine-protein kinase Src isoform X1 [K05704; EC 2.7.10.2]
- MYL9 (121012246): myosin regulatory light polypeptide 9 isoform X1 [K12755]
- MYLK2 (121012339): myosin light chain kinase 2, skeletal/cardiac muscle [K00907; EC 2.7.11.18]
- PAK5 (121012482): serine/threonine-protein kinase PAK 5 isoform X1 [K05736; EC 2.7.11.1]
- FGF9 (121012732): fibroblast growth factor 9 [K04358]
- SPATA13 (121012740): spermatogenesis-associated protein 13 isoform X1 [K05769]
- RGCC (121013020): regulator of cell cycle RGCC [K26108]
- EZR (121013243): LOW QUALITY PROTEIN: ezrin [K08007]
- PIP5K1B (121013664): phosphatidylinositol 4-phosphate 5-kinase type-1 beta [K00889; EC 2.7.1.68]
- FGD3 (121013778): FYVE, RhoGEF and PH domain-containing protein 3 isoform X1 [K05722]
- GNG14 (121014032): putative guanine nucleotide-binding protein G(I)/G(S)/G(O) subunit gamma-14 isoform X1 [K04347]
- VAV1 (121014117): proto-oncogene vav [K05730]
- 121014270: coagulation factor II (thrombin) receptor [K03914]
- IQGAP2 (121014296): ras GTPase-activating-like protein IQGAP2 isoform X1 [K05767]
- ITGA8 (121014604): integrin alpha-8 [K06584]
- ITGB1 (121014630): integrin beta-1 isoform X1 [K05719]
- PIP4K2A (121014721): phosphatidylinositol 5-phosphate 4-kinase type-2 alpha isoform X1 [K00920; EC 2.7.1.149]
- PIK3R1 (121014969): phosphatidylinositol 3-kinase regulatory subunit alpha isoform X1 [K02649]
- AKT3 (121015111): RAC-gamma serine/threonine-protein kinase isoform X1 [K04456; EC 2.7.11.1]
- ENAH (121015169): protein enabled homolog isoform X1 [K05746]
- GNA13 (121015328): guanine nucleotide-binding protein subunit alpha-13 [K04639]
- INSRR (121015574): insulin receptor-related protein isoform X1 [K05086; EC 2.7.10.1]
- IQGAP3 (121015589): ras GTPase-activating-like protein IQGAP3 isoform X1 [K05767]
- MYH10 (121015925): myosin-10 isoform X1 [K10352]
- PFN1 (121016065): profilin-1 [K05759]
- FGF1 (121016402): fibroblast growth factor 1 isoform X1 [K18496]
- DIAPH1 (121016741): protein diaphanous homolog 1 isoform X1 [K05740]
- MYL7 (121016943): myosin regulatory light chain 2, atrial isoform isoform X1 [K12754]
- EGFR (121017018): epidermal growth factor receptor [K04361; EC 2.7.10.1]
- SSH2 (121017257): protein phosphatase Slingshot homolog 2 isoform X1 [K05766; EC 3.1.3.16, 3.1.3.48]
- CRK (121017297): adapter molecule crk isoform X1 [K04438]
- ITGAE (121017356): integrin alpha-E isoform X1 [K06524]
- FGFR1 (121017369): fibroblast growth factor receptor 1 isoform X1 [K04362; EC 2.7.10.1]
- GNA12 (121017425): guanine nucleotide-binding protein subunit alpha-12 [K04346]
- LIMK1 (121017453): LIM domain kinase 1 [K05743; EC 2.7.11.1]
- PDGFA (121017467): platelet-derived growth factor subunit A isoform X1 [K04359]
- ACTB (121017536): actin, cytoplasmic 1 [K05692]
- RAC1 (121017559): ras-related C3 botulinum toxin substrate 1 isoform X1 [K04392]
- ARPC1A (121017588): actin-related protein 2/3 complex subunit 1A [K05757]
- ARPC1B (121017590): actin-related protein 2/3 complex subunit 1B [K05757]
- MYL10 (121017681): myosin regulatory light chain 10 isoform X1 [K12756]
- 121017794: cell division control protein 42 homolog [K04393]
- ITGB4 (121017923): integrin beta-4 isoform X1 [K06525]
- BAIAP2 (121018033): brain-specific angiogenesis inhibitor 1-associated protein 2 isoform X1 [K05627]
- ACTG1 (121018052): actin, cytoplasmic 2 [K05692]
- RAC3 (121018087): ras-related C3 botulinum toxin substrate 3 [K07861]
- RRAS2 (121018181): ras-related protein R-Ras2 isoform X1 [K07830]
- ARHGEF1 (121018519): rho guanine nucleotide exchange factor 1 isoform X1 [K12330]
- ARHGAP35 (121018669): rho GTPase-activating protein 35 isoform X1 [K05732]
- FGF21 (121018739): fibroblast growth factor 21 [K22429]
- RRAS (121018786): ras-related protein R-Ras isoform X1 [K07829]
- MYH14 (121019011): myosin-14 [K10352]
- ACTR2 (121019097): actin-related protein 2 isoform X1 [K17260]
- MYH11 (121019817): myosin-11 [K10352]
- ITGB3 (121020145): integrin beta-3 [K06493]
- 121020166: LOW QUALITY PROTEIN: actin-related protein 2\/3 complex subunit 1A-like [K05757]
- C8G (121020262): complement component C8 gamma chain isoform X1 [K03999]
- MYLK4 (121020417): myosin light chain kinase family member 4 isoform X1 [K00907; EC 2.7.11.18]
- PIK3CD (121020585): phosphatidylinositol 4,5-bisphosphate 3-kinase catalytic subunit delta isoform isoform X1 [K00922; EC 2.7.1.153]
- PDGFD (121020761): platelet-derived growth factor D isoform X1 [K05450]
- PIP5K1A (121021060): phosphatidylinositol 4-phosphate 5-kinase type-1 alpha isoform X1 [K00889; EC 2.7.1.68]
- VAV2 (121021239): guanine nucleotide exchange factor VAV2 [K05730]
- 121021267: thymosin, beta 4 [K05764]
- APC2 (121021383): adenomatous polyposis coli protein 2 [K02085]
- PIP5K1C (121021402): phosphatidylinositol 4-phosphate 5-kinase type-1 gamma [K00889; EC 2.7.1.68]
- MAP2K2 (121021465): dual specificity mitogen-activated protein kinase kinase 2 isoform X1 [K04369; EC 2.7.12.2]
- PPP1R12B (121021683): protein phosphatase 1 regulatory subunit 12B isoform X1 [K12329]
- ITGA10 (121021803): integrin alpha-10 isoform X1 [K06586]
- FGF22 (121021881): fibroblast growth factor 22 [K04358]
- FGF23 (121021952): fibroblast growth factor 23 [K22428]
- FGF6 (121021990): fibroblast growth factor 6 [K04358]
- LPAR5 (121022079): lysophosphatidic acid receptor 5 [K08390]
- 121022168: integrin alpha-M-like isoform X1 [K06461]
- 121022199: integrin alpha X [K06462]
- MAPK3 (121022226): mitogen-activated protein kinase 3 [K04371; EC 2.7.11.24]
- ITGAL (121022236): integrin alpha-L isoform X1 [K05718]
- MYL11 (121022241): myosin regulatory light chain 2, skeletal muscle isoform [K12758]
- LIMK2 (121022669): LIM domain kinase 2 isoform X1 [K05744; EC 2.7.11.1]
- CDC42 (121022813): cell division control protein 42 homolog isoform X1 [K04393]
- HRAS (121022826): GTPase HRas isoform X1 [K02833]
- ACTR3B (121022948): actin-related protein 3B isoform X1 [K18584]
- ITGAD (121022992): integrin alpha-D isoform X1 [K06594]
- MAPK1 (121023018): mitogen-activated protein kinase 1 [K04371; EC 2.7.11.24]
- CRKL (121023034): crk-like protein [K04438]
- CHRM3 (121023215): muscarinic acetylcholine receptor M3 [K04131]
- PPP1R12C (121023384): protein phosphatase 1 regulatory subunit 12C [K17457]
- SSH3 (121023661): protein phosphatase Slingshot homolog 3 isoform X1 [K05766; EC 3.1.3.16, 3.1.3.48]
- PPP1CA (121023688): serine/threonine-protein phosphatase PP1-alpha catalytic subunit [K06269; EC 3.1.3.16]
- CHRM1 (121023725): muscarinic acetylcholine receptor M1 [K04129]
- FGF19 (121023744): fibroblast growth factor 19 [K22603]
- FGF4 (121023745): fibroblast growth factor 4 [K04358]
- CFL1 (121023791): cofilin-1 isoform X1 [K05765]
- INS (121023965): insulin [K04526]
- SLC9A1 (121023973): sodium/hydrogen exchanger 1 isoform X1 [K05742]
- 121024046: moesin [K05763]
- WASF2 (121024061): wiskott-Aldrich syndrome protein family member 2 [K05748]
- 121024395: moesin-like [K05763]
- FGD1 (121024720): FYVE, RhoGEF and PH domain-containing protein 1 isoform X1 [K05720]
- 121024901: profilin-1-like [K05759]
- DIAPH2 (121025225): protein diaphanous homolog 2 isoform X1 [K05741]
- 121025317: integrin alpha D [K06594]
- LPAR4 (121025338): lysophosphatidic acid receptor 4 [K04275]
- FGF16 (121025344): fibroblast growth factor 16 [K04358]
- PAK3 (121025715): serine/threonine-protein kinase PAK 3 isoform X1 [K05733; EC 2.7.11.1]
- ARHGEF6 (121025806): rho guanine nucleotide exchange factor 6 isoform X1 [K05729]
- ARAF (121026094): serine/threonine-protein kinase A-Raf [K08845; EC 2.7.11.1]
- 121026761: adseverin [K05768]
- 121026784: adseverin [K05768]
- PIK3R3 (121027050): phosphatidylinositol 3-kinase regulatory subunit gamma [K02649]
- C8B (121027201): complement component C8 beta chain isoform X1 [K03998]
- C8A (121027202): complement component C8 alpha chain [K03997]
- GNG12 (121027288): guanine nucleotide-binding protein G(I)/G(S)/G(O) subunit gamma-12 [K04347]
- VAV3 (121027595): guanine nucleotide exchange factor VAV3 isoform X1 [K05730]
- NRAS (121027738): GTPase NRas [K07828]
- PDGFC (121028117): platelet-derived growth factor C [K05450]
- BRAF (121028241): serine/threonine-protein kinase B-raf isoform X1 [K04365; EC 2.7.11.1]
- CHRM2 (121028280): muscarinic acetylcholine receptor M2 [K04130]
- WASL (121028403): neural Wiskott-Aldrich syndrome protein [K23612]
- ITGB8 (121028649): integrin beta-8 [K06591]
- WASF1 (121029894): wiskott-Aldrich syndrome protein family member 1 isoform X1 [K05753]
- FGF2 (121030066): fibroblast growth factor 2 isoform X1 [K18497]
- ARHGEF4 (121030376): rho guanine nucleotide exchange factor 4 isoform X1 [K05769]
- ACTR3 (121030461): actin-related protein 3 [K18584]
- CXCR4 (121030500): C-X-C chemokine receptor type 4 [K04189]
- ITGB6 (121030602): integrin beta-6 isoform X1 [K06589]
- 121030664: cofilin-2-like [K05765]
- ITGA6 (121030700): integrin alpha-6 isoform X1 [K06485]
- ITGA4 (121030775): integrin alpha-4 isoform X1 [K06483]
- NCKAP1 (121030789): nck-associated protein 1 isoform X1 [K05750]
- ITGAV (121030799): integrin alpha-V [K06487]
- ABI2 (121030938): abl interactor 2 isoform X1 [K05751]
- PIKFYVE (121030992): 1-phosphatidylinositol 3-phosphate 5-kinase isoform X1 [K00921; EC 2.7.1.150]
- EGF (121031012): LOW QUALITY PROTEIN: pro-epidermal growth factor [K04357]
- FN1 (121031029): fibronectin isoform X1 [K05717]
- ARPC2 (121031058): actin-related protein 2/3 complex subunit 2 [K05758]
- CFL2 (121031643): cofilin-2 [K05765]
- SOS2 (121031737): son of sevenless homolog 2 isoform X1 [K03099]
- ACTN1 (121031963): alpha-actinin-1 isoform X1 [K05699]
- BDKRB2 (121032260): B2 bradykinin receptor isoform X1 [K03915]
- AKT1 (121032358): RAC-alpha serine/threonine-protein kinase isoform X1 [K04456; EC 2.7.11.1]
- ROCK1 (121033118): rho-associated protein kinase 1 isoform X1 [K04514; EC 2.7.11.39]
- 121033141: myosin regulatory light polypeptide 9 isoform X1 [K12757]
- 121033142: myosin regulatory light chain 12B [K12757]
- ITGA9 (121033454): integrin alpha-9 isoform X1 [K06585]
- FGF5 (121033707): fibroblast growth factor 5 isoform X1 [K04358]
- MRAS (121033726): ras-related protein M-Ras isoform X1 [K07831]
- PIK3CB (121033733): phosphatidylinositol 4,5-bisphosphate 3-kinase catalytic subunit beta isoform [K00922; EC 2.7.1.153]
- PFN2 (121033829): profilin-2 isoform X1 [K05759]
- PIK3CA (121034018): phosphatidylinositol 4,5-bisphosphate 3-kinase catalytic subunit alpha isoform [K00922; EC 2.7.1.153]
- KNG1 (121034124): kininogen-1 isoform X1 [K03898]
- LPAR1 (121034828): lysophosphatidic acid receptor 1 [K04289]
- C5 (121034914): complement C5 [K03994]
- GSN (121034923): gelsolin isoform X1 [K05768]
- ARPC5L (121034984): actin-related protein 2/3 complex subunit 5-like protein [K05754]
- RDX (121035357): radixin isoform X1 [K05762]
- ARHGEF12 (121035535): rho guanine nucleotide exchange factor 12 isoform X1 [K07532]
- PDGFRA (121035565): platelet-derived growth factor receptor alpha [K04363; EC 2.7.10.1]
- ITGB2 (121035856): integrin beta-2 isoform X1 [K06464]
- TIAM1 (121036015): T-lymphoma invasion and metastasis-inducing protein 1 isoform X1 [K05731]
- MYLK (121036344): myosin light chain kinase, smooth muscle isoform X1 [K00907; EC 2.7.11.18]
- ITGB5 (121036354): integrin beta-5 isoform X1 [K06588]
- PAK2 (121036392): serine/threonine-protein kinase PAK 2 [K04410; EC 2.7.11.1]
- VCL (121036807): vinculin isoform X1 [K05700]
- CXCL12 (121036956): stromal cell-derived factor 1 isoform X1 [K10031]
- FGFR2 (121037313): fibroblast growth factor receptor 2 isoform X1 [K05093; EC 2.7.10.1]
- DOCK1 (121037487): dedicator of cytokinesis protein 1 [K13708]
- FGF8 (121037542): fibroblast growth factor 8 isoform X1 [K04358]
- ARHGEF7 (121037701): rho guanine nucleotide exchange factor 7 isoform X1 [K13710]
- DIAPH3 (121037877): protein diaphanous homolog 3 [K05745]
- 121038160: thymosin, beta 4 [K05764]
- MOS (121038348): proto-oncogene serine/threonine-protein kinase mos [K04367; EC 2.7.11.1]
- NCKAP1L (121038433): nck-associated protein 1-like [K05750]
- ITGA5 (121038440): integrin alpha-5 [K06484]
- ITGB7 (121038496): LOW QUALITY PROTEIN: integrin beta-7 [K06590]
- KRAS (121038809): GTPase KRas isoform X1 [K07827]
- PAK1 (121039327): serine/threonine-protein kinase PAK 1 [K04409; EC 2.7.11.1]
- FGFR3 (121039432): fibroblast growth factor receptor 3 isoform X1 [K05094; EC 2.7.10.1]
- MYL5 (121039745): myosin light chain 5 [K12753]
- FGF17 (121039893): fibroblast growth factor 17 isoform X1 [K04358]
- FGF20 (121039962): fibroblast growth factor 20 [K04358]
- PDGFB (121040328): platelet-derived growth factor subunit B isoform X1 [K17386]
- RAC2 (121040395): ras-related C3 botulinum toxin substrate 2 isoform X1 [K07860]
- MYH9 (121040418): myosin-9 [K10352]
- PPP1R12A (121040701): protein phosphatase 1 regulatory subunit 12A isoform X1 [K06270]
- PIP4K2C (121040869): phosphatidylinositol 5-phosphate 4-kinase type-2 gamma [K00920; EC 2.7.1.149]
- ITGA7 (121040972): LOW QUALITY PROTEIN: integrin alpha-7 [K06583]
- RAF1 (121041241): RAF proto-oncogene serine/threonine-protein kinase isoform X1 [K04366; EC 2.7.11.1]
- BRK1 (121041272): protein BRICK1 isoform X1 [K05752]
- ARPC4 (121041297): actin-related protein 2/3 complex subunit 4 [K05755]
- CHRM5 (121041442): muscarinic acetylcholine receptor M5 [K04133]
- PAK6 (121041497): serine/threonine-protein kinase PAK 6 isoform X1 [K05735; EC 2.7.11.1]
- FGF7 (121041681): fibroblast growth factor 7 isoform X1 [K04358]
- MAP2K1 (121041863): dual specificity mitogen-activated protein kinase kinase 1 isoform X1 [K04368; EC 2.7.12.2]
- ITGA11 (121041896): integrin alpha-11 [K06587]
- IQGAP1 (121042350): ras GTPase-activating-like protein IQGAP1 [K16848]
- CYFIP1 (121042556): cytoplasmic FMR1-interacting protein 1 isoform X1 [K05749]
- CYRIB (121042985): CYFIP-related Rac1 interactor B isoform X1 [K27976]
- PTK2 (121043038): focal adhesion kinase 1 isoform X1 [K05725; EC 2.7.10.2]
- F2 (121043464): prothrombin [K01313; EC 3.4.21.5]
- CHRM4 (121043474): muscarinic acetylcholine receptor M4 [K04132]
- 121043652: cofilin-1-like [K05765]
- C9 (121043895): complement component C9 [K04000]
- C7 (121044092): complement component C7 isoform X1 [K03996]
- ROCK2 (121044101): rho-associated protein kinase 2 isoform X1 [K17388; EC 2.7.11.39]
- C6 (121044119): complement component C6 [K03995]
- CYRIA (121044136): CYFIP-related Rac1 interactor A [K27976]
- PFN4 (121044195): profilin-4 isoform X1 [K05759]
- PPP1CB (121044291): serine/threonine-protein phosphatase PP1-beta catalytic subunit [K06269; EC 3.1.3.16]
- SOS1 (121044367): son of sevenless homolog 1 isoform X1 [K03099]
- FGF10 (121044420): fibroblast growth factor 10 [K04358]
- ITGA1 (121044475): integrin alpha-1 [K06480]
- ITGA2 (121044484): integrin alpha-2 [K06481]
- ITGA3 (121044805): integrin alpha-3 isoform X1 [K06482]
- PIP4K2B (121044891): phosphatidylinositol 5-phosphate 4-kinase type-2 beta isoform X1 [K00920; EC 2.7.1.149]
- PDGFRB (121045013): platelet-derived growth factor receptor beta isoform X1 [K05089; EC 2.7.10.1]
- ITGA2B (121045100): integrin alpha-IIb [K06476]
- MYLK3 (121045237): myosin light chain kinase 3 isoform X1 [K00907; EC 2.7.11.18]

## Compounds on the reference map, across all species
1-Acyl-sn-glycerol 3-phosphate; Acetylcholine; 1-Phosphatidyl-D-myo-inositol 4,5-bisphosphate; Phosphatidylinositol-3,4,5-trisphosphate; 1-Phosphatidyl-1D-myo-inositol 3,4-bisphosphate

## Related pathways
- MAPK signaling pathway; Focal adhesion; Adherens junction
